EMBL GEMs Coxiella burnetii RSA 493: PHAs Metabolism
Organism: Coxiella burnetii RSA 493
10 reactions and 1 gene.
The model file names no subsystems; reactions are grouped by the subsystem or pathway that their identifiers have in BiGG, VMH, KEGG or MetaCyc, so a group may be only a fragment of its pathway.

1. 3 Hydroxyacyl ACPCoA Transacylase (3HAACOAT100)
   (R)-3-Hydroxydecanoyl-[acyl-carrier protein] + CoA <=> Acyl carrier protein + (R)-Hydroxydecanoyl-CoA  (cytosol)

2. 3 Hydroxyacyl ACPCoA Transacylase (3HAACOAT120)
   (R)-3-Hydroxydodecanoyl-[acyl-carrier protein] + CoA <=> Acyl carrier protein + (R)-3-Hydroxydodecanoyl-CoA  (cytosol)

3. 3 Hydroxyacyl ACPCoA Transacylase (3HAACOAT140)
   (R)-3-Hydroxytetradecanoyl-[acyl-carrier protein] + CoA <=> Acyl carrier protein + (R)-3-hydroxytetradecanoyl-coa  (cytosol)

4. 3 Hydroxyacyl ACPCoA Transacylase (3HAACOAT60)
   (R)-3-Hydroxyhexanoyl-[acyl-carrier protein] + CoA <=> Acyl carrier protein + (R)-Hydroxyhexanoyl-CoA  (cytosol)

5. 3 Hydroxyacyl ACPCoA Transacylase (3HAACOAT80)
   (R)-3-Hydroxyoctanoyl-[acyl-carrier protein] + CoA <=> Acyl carrier protein + (R)-Hydroxyoctanoyl-CoA  (cytosol)

6. 3R  3 Hydroxyacyl CoANADP oxidoreductase (RHACOAR80), EC 1.1.1.36
   3-Oxooctanoyl-CoA + H+ + NADPH <=> NADP+ + (R)-Hydroxyoctanoyl-CoA  (cytosol)
   Genes: fabG [NP_819529_1]

7. 3R  3 Hydroxyacyl CoANADP oxidoreductase (RHACOAR60), EC 1.1.1.36
   3-Oxohexanoyl-CoA + H+ + NADPH <=> NADP+ + (R)-Hydroxyhexanoyl-CoA  (cytosol)
   Genes: fabG [NP_819529_1]

8. 3R  3 Hydroxyacyl CoANADP oxidoreductase (RHACOAR140), EC 1.1.1.36
   3-Oxotetradecanoyl-CoA + H+ + NADPH <=> NADP+ + (R)-3-hydroxytetradecanoyl-coa  (cytosol)
   Genes: fabG [NP_819529_1]

9. R  Hydroxyacyl CoANADP oxidoreductase (RHACOAR120)
   3-Oxododecanoyl-CoA + H+ + NADPH <=> NADP+ + (R)-3-Hydroxydodecanoyl-CoA  (cytosol)
   Genes: fabG [NP_819529_1]

10. 3R  3 Hydroxyacyl CoANADP oxidoreductase (RHACOAR100), EC 1.1.1.36
   3-Oxodecanoyl-CoA + H+ + NADPH <=> NADP+ + (R)-Hydroxydecanoyl-CoA  (cytosol)
   Genes: fabG [NP_819529_1]